Organism: Oropetium thomaeum
Source: MapMan bin assignment (PLAZA 5.0)

Genes assigned to this bin (1):
- Ot_Un1_g16421

MapMan bin: Cellular respiration > oxidative phosphorylation > NADH dehydrogenase complex > non-core modules > beta subcomplex > component NDUFB2
Identifier: 2.4.1.4.2.2
Parent bin: Cellular respiration > oxidative phosphorylation > NADH dehydrogenase complex > non-core modules > beta subcomplex
